One subsystem of EMBL GEMs Corynebacterium fournierii Marseille P2948, a genome-scale metabolic model of Corynebacterium fournierii Marseille P2948: 9 reactions and 12 genes.
The model file names no subsystems; reactions are grouped by the subsystem or pathway that their identifiers have in BiGG, VMH, KEGG or MetaCyc, so a group may be only a fragment of its pathway.

1. Alanyl aminopeptidase (cys-gly), EC 3.4.13.18
   Cys-Gly + H2O → L-Cysteine + Glycine  (cytosol)
   Genes: WP_085956730.1 or WP_085958287.1

2. Cysteine synthase  Thiosulfate, EC 2.5.1.47, 2.5.1.49, 4.2.99.8
   O-Acetyl-L-serine + Reduced thioredoxin + Thiosulfate ⇌ Acetate + L-Cysteine + H+ + Sulfite + Oxidized thioredoxin  (cytosol)

3. Sulfate adenyltransferase, EC 2.7.7.4
   ATP + GTP + H2O + Sulfate → Adenosine 5'-phosphosulfate + GDP + Phosphate + Diphosphate  (cytosol)
   Genes: WP_085956816.1 or (WP_085957175.1 and WP_085957176.1)

4. Adenylyl-sulfate kinase, EC 2.7.1.25
   Adenosine 5'-phosphosulfate + ATP → ADP + H+ + 3'-Phosphoadenylyl sulfate  (cytosol)
   Genes: WP_085957175.1 and WP_085957176.1

5. Phosphoadenylyl-sulfate reductase (thioredoxin), EC 1.8.4.8
   3'-Phosphoadenylyl sulfate + Reduced thioredoxin → 2 H+ + Adenosine 3',5'-bisphosphate + Sulfite + Oxidized thioredoxin  (cytosol)
   Genes: WP_085957067.1 or WP_085957174.1

6. 3',5'-bisphosphate nucleotidase, EC 3.1.3.7
   H2O + Adenosine 3',5'-bisphosphate → AMP + Phosphate  (cytosol)
   Genes: WP_085957356.1

7. Serine O-acetyltransferase, EC 2.3.1.30
   Acetyl-CoA + L-Serine ⇌ O-Acetyl-L-serine + Coenzyme A  (cytosol)
   Genes: WP_085957325.1

8. Cysteine synthase, EC 2.5.1.65
   O-Acetyl-L-serine + Hydrogen sulfide → Acetate + L-Cysteine + H+  (cytosol)
   Genes: WP_085957326.1 or WP_085957847.1 or WP_085957848.1

9. O-acetyl-L-serine sulfhydrylase, EC 2.5.1.47
   O-Acetyl-L-serine + Thiosulfate → Acetate + S-Sulfo-L-cysteine  (cytosol)
   Genes: WP_085957847.1

Subsystem: Cysteine Metabolism